Pathway: Phenylalanine, tyrosine and tryptophan biosynthesis - Pseudoalteromonas xiamenensis
KEGG pathway pxi00400
Organism: Pseudoalteromonas xiamenensis (Prokaryotes > Bacteria > other Gammaproteobacteria > Pseudoalteromonas)
Projected from a reference pathway through KEGG orthologs, so not all of it need apply to this organism.
Class: Metabolism > Amino acid metabolism

Shikimate pathway, phosphoenolpyruvate + erythrose-4P => chorismate (module M00022, partly present)
1) Phosphoenolpyruvate + D-Erythrose 4-phosphate => 2-Dehydro-3-deoxy-D-arabino-heptonate 7-phosphate. Phosphoenolpyruvate + D-Erythrose 4-phosphate + H2O <=> 2-Dehydro-3-deoxy-D-arabino-heptonate 7-phosphate + Orthophosphate (R01826, EC 2.5.1.54). Catalysed by 3-deoxy-7-phosphoheptulonate synthase: J5O05_20580.
2) 2-Dehydro-3-deoxy-D-arabino-heptonate 7-phosphate => 3-Dehydroquinate. 2-Dehydro-3-deoxy-D-arabino-heptonate 7-phosphate <=> 3-Dehydroquinate + Orthophosphate (R03083, EC 4.2.3.4). Catalysed by 3-dehydroquinate synthase: aroB (J5O05_11315).
3) 3-Dehydroquinate <=> 3-Dehydroshikimate. 3-Dehydroquinate <=> 3-Dehydroshikimate + H2O (R03084, EC 4.2.1.10). Catalysed by 3-dehydroquinate dehydratase II: aroQ (J5O05_08845).
4) 3-Dehydroshikimate <=> Shikimate. Reaction R02413. No gene is listed for this step.
5) Shikimate => Shikimate 3-phosphate. ATP + Shikimate <=> ADP + Shikimate 3-phosphate (R02412, EC 2.7.1.71). Catalysed by shikimate kinase: aroK (J5O05_11310).
6) Shikimate 3-phosphate <=> 5-O-(1-Carboxyvinyl)-3-phosphoshikimate. Phosphoenolpyruvate + Shikimate 3-phosphate <=> Orthophosphate + 5-O-(1-Carboxyvinyl)-3-phosphoshikimate (R03460, EC 2.5.1.19). Catalysed by 3-phosphoshikimate 1-carboxyvinyltransferase: aroA (J5O05_00815).
7) 5-O-(1-Carboxyvinyl)-3-phosphoshikimate => Chorismate. 5-O-(1-Carboxyvinyl)-3-phosphoshikimate <=> Chorismate + Orthophosphate (R01714, EC 4.2.3.5). Catalysed by chorismate synthase: aroC (J5O05_03300).

Tryptophan biosynthesis, chorismate => tryptophan (module M00023, partly present)
1) Chorismate => Anthranilate. Chorismate + Ammonia <=> Anthranilate + Pyruvate + H2O (R00985, EC 4.1.3.27). Catalysed by anthranilate synthase component I: J5O05_17120; anthranilate synthase component II: J5O05_11360, J5O05_17115. Alternatively: Chorismate + L-Glutamine <=> Anthranilate + Pyruvate + L-Glutamate (R00986, EC 4.1.3.27). Catalysed by anthranilate synthase component I: J5O05_17120; anthranilate synthase component II: J5O05_11360, J5O05_17115.
2) Anthranilate <=> N-(5-Phospho-D-ribosyl)anthranilate. N-(5-Phospho-D-ribosyl)anthranilate + Diphosphate <=> Anthranilate + 5-Phospho-alpha-D-ribose 1-diphosphate (R01073, EC 2.4.2.18). Catalysed by anthranilate phosphoribosyltransferase: trpD (J5O05_17110).
3) N-(5-Phospho-D-ribosyl)anthranilate <=> 1-(2-Carboxyphenylamino)-1-deoxy-D-ribulose 5-phosphate. Reaction R03509. No gene is listed for this step.
4) 1-(2-Carboxyphenylamino)-1-deoxy-D-ribulose 5-phosphate <=> Indoleglycerol phosphate. Reaction R03508. No gene is listed for this step.
5) Indoleglycerol phosphate <=> L-Tryptophan. L-Serine + Indoleglycerol phosphate <=> L-Tryptophan + D-Glyceraldehyde 3-phosphate + H2O (R02722, EC 4.2.1.20). Catalysed by tryptophan synthase alpha chain: trpA (J5O05_00190), trpA (J5O05_17095); tryptophan synthase beta chain: trpB (J5O05_00195), trpB (J5O05_17100).

Phenylalanine biosynthesis, chorismate => phenylpyruvate => phenylalanine (module M00024, partly present)
1) Chorismate <=> Prephenate (R01715, EC 5.4.99.5). Catalysed by chorismate mutase / prephenate dehydratase: J5O05_03385; chorismate mutase / prephenate dehydrogenase: tyrA (J5O05_03390).
2) Prephenate => Phenylpyruvate. Prephenate <=> Phenylpyruvate + H2O + CO2 (R01373, EC 4.2.1.51). Catalysed by chorismate mutase / prephenate dehydratase: J5O05_03385.
3) Phenylpyruvate <=> L-Phenylalanine. L-Phenylalanine + 2-Oxoglutarate <=> Phenylpyruvate + L-Glutamate (R00694, EC 2.6.1.1, 2.6.1.9). Catalysed by aspartate aminotransferase: J5O05_03355; histidinol-phosphate aminotransferase: hisC (J5O05_20295).

Tyrosine biosynthesis, chorismate => HPP => tyrosine (module M00025, partly present)
1) Chorismate <=> Prephenate. Reaction R01715 (J5O05_03385, tyrA), as in step 1 of module M00024.
2) Prephenate <=> 3-(4-Hydroxyphenyl)pyruvate. Prephenate + NAD+ <=> 3-(4-Hydroxyphenyl)pyruvate + CO2 + NADH + H+ (R01728, EC 1.3.1.12). Catalysed by chorismate mutase / prephenate dehydrogenase: tyrA.
3) 3-(4-Hydroxyphenyl)pyruvate <=> L-Tyrosine. L-Tyrosine + 2-Oxoglutarate <=> 3-(4-Hydroxyphenyl)pyruvate + L-Glutamate (R00734, EC 2.6.1.1, 2.6.1.9). Catalysed by aspartate aminotransferase: J5O05_03355; histidinol-phosphate aminotransferase: hisC.

Further reactions
L-Arogenate => L-Phenylalanine. L-Arogenate <=> L-Phenylalanine + H2O + CO2 (R00691, EC 4.2.1.51). Catalysed by chorismate mutase / prephenate dehydratase: J5O05_03385.
Indoleglycerol phosphate <=> Indole. Indoleglycerol phosphate <=> Indole + D-Glyceraldehyde 3-phosphate (R02340, EC 4.2.1.20). Catalysed by tryptophan synthase alpha chain: trpA; tryptophan synthase beta chain: trpB.
Indole => L-Tryptophan. L-Serine + Indole <=> L-Tryptophan + H2O (R00674, EC 4.2.1.20). Catalysed by tryptophan synthase alpha chain: trpA; tryptophan synthase beta chain: trpB.
L-Phenylalanine => L-Tyrosine. Tetrahydrobiopterin + L-Phenylalanine + Oxygen <=> Dihydrobiopterin + L-Tyrosine + H2O (R01795, EC 1.14.16.1). Catalysed by phenylalanine-4-hydroxylase: J5O05_03465.
